PTK6 Regulates RTKs and Their Effectors AKT1 and DOK1

Organism: Gallus gallus
Source: Reactome R-GGA-8849469; GO: positive regulation of epidermal growth factor receptor signaling pathway (GO:0045742)

Inferred computationally, by protein orthology, from the curated human pathway; names of forms and residue numbers follow that pathway's proteins.

Parent pathway: Signaling by PTK6

Evidence (PubMed): 20554524, 22231447, 23352614, 20606012, 23814047, 11114724, 15539407, 24523872

Steps:

(1) CBL autoubiquitinates
Reaction: phospho-CBL {O4'-phospho-L-tyrosine at 731, O4'-phospho-L-tyrosine at 700, O4'-phospho-L-tyrosine at 774} + 3 ubiquitin -> phospho-CBL {O4'-phospho-L-tyrosine at 731, O4'-phospho-L-tyrosine at 700, O4'-phospho-L-tyrosine at 774, ubiquitinylated lysine}
Takes place in: cytosol
Enzyme or catalyst: phospho-CBL {O4'-phospho-L-tyrosine at 731, O4'-phospho-L-tyrosine at 700, O4'-phospho-L-tyrosine at 774}, ubiquitin protein ligase activity (EC 2.3.2.-)
Where:
  ubiquitin = any of UBA52(1-76), ubiquitin (RPS27A), RPS27A(1-76)
Evidence (PubMed): 23352614

Participating genes (3): CBL, RPS27A, UBA52